MapMan bin: Cell cycle organisation > mitosis and meiosis > sister chromatid separation > cohesin regulator complex > component SMC3/TTN7
Species: Citrus clementina
Database: MapMan bin assignment (PLAZA 5.0)
Identifier: 13.3.4.1.2
Parent bin: Cell cycle organisation > mitosis and meiosis > sister chromatid separation > cohesin regulator complex

Genes assigned to this bin (1):
- LOC18033843 (structural maintenance of chromosomes protein 3)
